Organism: Aeromicrobium phoceense. Proteins placed by automatic annotation (unreviewed entries).

Sub-pathway: L-homocysteine from S-adenosyl-L-homocysteine
Step 1 of 1: adenosylhomocysteinase (EC 3.13.2.1). Genes: ahcY (H1W00_07690, A0A838XN07)
  S-adenosyl-L-homocysteine + H2O = L-homocysteine + adenosine [RHEA:21708]

Pathway: L-homocysteine biosynthesis (amino-acid biosynthesis) in Aeromicrobium phoceense.
